A KEGG organism pathway
Organism: Gordonia bronchialis (Prokaryotes > Bacteria > Actinomycetota > Gordonia)
The steps and any description are KEGG's general ones. This genome's genes are matched to them by orthology.

## Interactions and regulation (reference wiring, genes placed by orthology)
Key: -> activation, -| inhibition, => induced expression, =| repressed expression, --- binding, -+- dissociation, ..> indirect effect, -/- lost interaction, ... state change.
Gbro_2220 [ptsI] -> Gbro_2216 [ptsH] (phosphorylation)
Gbro_2216 [ptsH] -> Gbro_2915 [bglF] (phosphorylation)
Gbro_2915 [bglF] is linked to Arbutin 6-phosphate/Salicin 6-phosphate (relation type not given)
Gbro_2216 [ptsH] -> Gbro_2217 [fruA] (phosphorylation)
Gbro_2218 [fruK] is linked to beta-D-Fructose 1,6-bisphosphate (relation type not given)
Arbutin/Salicin is linked to Gbro_2915 [bglF] (relation type not given)

## Genes
Gbro_2220: phosphoenolpyruvate-protein phosphotransferase [K08483; EC 2.7.3.9]
Gbro_2216: phosphocarrier, HPr family [K02784]
Gbro_2915: PTS system, glucose subfamily, IIA subunit [K02757; EC 2.7.1.-]
Gbro_2217: PTS system, fructose subfamily, IIC subunit [K02770; EC 2.7.1.202]
Gbro_2218: 1-phosphofructokinase [K00882; EC 2.7.1.56]

The pathway described above: Phosphotransferase system (PTS) - Gordonia bronchialis
KEGG pathway gbr02060
Class: Environmental Information Processing > Membrane transport
